A KEGG organism pathway
Organism: Blastomonas fulva (Prokaryotes > Bacteria > Alphaproteobacteria > Blastomonas)
Genes are placed on KEGG's reference pathway by orthology. The organism may not use every step.

[Reactions]
* Delta7-Avenasterol => 5-Dehydroavenasterol. Delta7-Avenasterol + 2 Ferrocytochrome b5 + Oxygen + 2 H+ <=> 5-Dehydroavenasterol + 2 Ferricytochrome b5 + 2 H2O (R07486, EC 1.14.19.20). Catalysed by Delta7-sterol 5-desaturase: B5J99_03140.
* Episterol => 5-Dehydroepisterol. Episterol + 2 Ferrocytochrome b5 + Oxygen + 2 H+ <=> 5-Dehydroepisterol + 2 Ferricytochrome b5 + 2 H2O (R07491, EC 1.14.19.20). Catalysed by Delta7-sterol 5-desaturase: B5J99_03140.
* Lathosterol => 7-Dehydrocholesterol. Lathosterol + 2 Ferrocytochrome b5 + Oxygen + 2 H+ <=> 7-Dehydrocholesterol + 2 Ferricytochrome b5 + 2 H2O (R07215, EC 1.14.19.20). Catalysed by Delta7-sterol 5-desaturase: B5J99_03140.
* Episterol => 5,7,24(28)-Ergostatrienol. Episterol + 2 Ferrocytochrome b5 + Oxygen + 2 H+ <=> 5,7,24(28)-Ergostatrienol + 2 Ferricytochrome b5 + 2 H2O (R07505). Catalysed by Delta7-sterol 5-desaturase: B5J99_03140.

This pathway is Steroid biosynthesis - Blastomonas fulva.
KEGG pathway bfw00100
Class: Metabolism > Lipid metabolism
